AGORA2 Sphingosinicella microcystinivorans B9: Cholesterol metabolism
Organism: Sphingosinicella microcystinivorans B9
3 reactions and 2 genes.

reaction | equation | compartment | EC | gene rule | PMID
Dimethylallyltranstransferase | Dimethylallyl diphosphate + Isopentenyl diphosphate → Geranyl diphosphate + Diphosphate | cytosol | 2.5.1.1 | Sphingosinicella_microcystinivorans_B9__.RAST.CDS.425 and unknown genes | -
Geranyltranstransferase | Geranyl diphosphate + Isopentenyl diphosphate → Farnesyl diphosphate + Diphosphate | cytosol | 2.5.1.10 | unknown genes and Sphingosinicella_microcystinivorans_B9__.RAST.CDS.425 | -
Farnesyltranstransferase (Trans, Trans, Cis-Geranylgeranyl Diphosphate-Generating) | Farnesyl diphosphate + Isopentenyl diphosphate → Diphosphate + trans,trans,cis-Geranylgeranyl diphosphate | cytosol | 2.5.1.- | Sphingosinicella_microcystinivorans_B9__.RAST.CDS.2735 | -